MapMan bin: Chromatin organisation > DNA methylation > RNA-independent DNA methylation > DNA chromomethylase (CMT)
Species: Chenopodium quinoa
Database: MapMan bin assignment (PLAZA 5.0)
Identifier: 12.5.2.4
Parent bin: Chromatin organisation > DNA methylation > RNA-independent DNA methylation

Genes assigned to this bin (8):
LOC110736124, LOC110718120, AUR62028152, LOC110726859, LOC110682302, LOC110730088, AUR62019205, LOC110732631
